Dimethylallyl diphosphate biosynthesis in Pseudotamlana carrageenivorans

Class: Isoprenoid biosynthesis. Proteins placed by automatic annotation (unreviewed entries).

Other members. Genes: C1A40_10745 (A0A2I7SJ17)
